Threonine biosynthesis in Caulobacter vibrioides CB15

Genome GCF_000006905.1 (Alphaproteobacteria); 2 of 3 orthologous groups present.

- SrkA, Homoserine kinase (COG2334; EC 2.7.1.39): CC_RS17560 (WP_010921193.1, 317 aa)
- ThrC, Threonine synthase (COG0498; EC 4.2.3.1): CC_RS17740 (WP_010921228.1, 465 aa)
Not found in this genome: ThrB (COG0083)
